Urea degradation in Colletotrichum plurivorum

Class: Nitrogen metabolism. Proteins placed by automatic annotation (unreviewed entries).

Sub-pathway: CO(2) and NH(3) from urea (urease route)
Step 1 of 1: urease (EC 3.5.1.5). Genes: CPLU01_05580 (A0A8H6NI64)
  urea + 2 H2O + H(+) = hydrogencarbonate + 2 NH4(+) [RHEA:20557]
